Limnobacter_thiooxidans (zimmermann-kogadeeva-group/Practical_Metabolic_modelling): Arginine and proline metabolism
Organism: Limnobacter thiooxidans
36 reactions and 27 genes.
The model file names no subsystems; reactions are grouped by the subsystem or pathway that their identifiers have in BiGG, VMH, KEGG or MetaCyc, so a group may be only a fragment of its pathway.

1. Aminobutyraldehyde dehydrogenase, EC 1.2.1.-, 1.2.1.19, 1.2.1.3
   4-Aminobutanal + H2O + NAD+ → 4-Aminobutanoate + 2 H+ + NADH  (cytosol)
   Genes: contig_1_711

2. Acetylornithine deacetylase, EC 3.5.1.14, 3.5.1.16
   N2-Acetyl-L-ornithine + H2O → Acetate + Ornithine  (cytosol)
   Genes: contig_1_2367 or contig_1_2393

3. Ornithine carbamoyltransferase, EC 2.1.3.3
   Carbamoyl phosphate + Ornithine ⇌ L-Citrulline + H+ + Phosphate  (cytosol)
   Genes: contig_1_2087

4. Argininosuccinate synthase, EC 6.3.4.5
   L-Aspartate + ATP + L-Citrulline → AMP + N(omega)-(L-Arginino)succinate + H+ + Diphosphate  (cytosol)
   Genes: contig_1_2088

5. Argininosuccinate lyase, EC 4.3.2.1
   N(omega)-(L-Arginino)succinate ⇌ L-Arginine + Fumarate  (cytosol)
   Genes: contig_1_1529

6. Arginine racemase
   L-Arginine ⇌ D-Arginine  (cytosol)

7. L Arginine pyruvate transaminase, EC 2.6.1.84
   L-Arginine + Pyruvate ⇌ 2-Oxoarginine + L-Alanine  (cytosol)

8. Ornithine cyclodeaminase, EC 4.3.1.12
   Ornithine ⇌ Ammonium + L-Proline  (cytosol)
   Genes: contig_1_410

9. Proline dehydrogenase, EC 1.5.-.-, 1.5.99.8
   FAD + L-Proline → 1-Pyrroline-5-carboxylate + FADH2 + H+  (cytosol)
   Genes: contig_1_412

10. 1-pyrroline-5-carboxylate dehydrogenase, EC 1.2.1.88, 1.5.1.12
   1-Pyrroline-5-carboxylate + 2 H2O + NAD+ → L-Glutamate + H+ + NADH  (cytosol)
   Genes: contig_1_412

11. N-acetylglutamate synthase, EC 2.3.1.1
   Acetyl-CoA + L-Glutamate → N-Acetyl-L-glutamate + CoA + H+  (cytosol)
   Genes: contig_1_1558 or contig_1_2367

12. Acetylglutamate kinase, EC 2.7.2.8
   N-Acetyl-L-glutamate + ATP → N-Acetyl-L-glutamyl 5-phosphate + ADP  (cytosol)
   Genes: contig_1_291

13. N-acetyl-g-glutamyl-phosphate reductase, EC 1.2.1.38
   N-Acetyl-L-glutamate 5-semialdehyde + NADP+ + Phosphate ⇌ N-Acetyl-L-glutamyl 5-phosphate + H+ + NADPH  (cytosol)
   Genes: contig_1_2114

14. Acetylornithine transaminase, EC 2.6.1.11
   N2-Acetyl-L-ornithine + 2-Oxoglutarate ⇌ N-Acetyl-L-glutamate 5-semialdehyde + L-Glutamate  (cytosol)
   Genes: contig_1_2086

15. Glutamate 5-kinase, EC 2.7.2.11
   ATP + L-Glutamate → ADP + L-Glutamate 5-phosphate  (cytosol)
   Genes: contig_1_2355

16. Glutamate-5-semialdehyde dehydrogenase, EC 1.2.1.41
   L-Glutamate 5-phosphate + H+ + NADPH → L-Glutamate 5-semialdehyde + NADP+ + Phosphate  (cytosol)
   Genes: contig_1_2012

17. Pyrroline-5-carboxylate reductase, EC 1.5.1.2
   1-Pyrroline-5-carboxylate + 2 H+ + NADPH → NADP+ + L-Proline  (cytosol)
   Genes: contig_1_2018

18. Proline dehydrogenase (q8)
   L-Proline + Ubiquinone-8 → 1-Pyrroline-5-carboxylate + H+ + Ubiquinol-8  (cytosol)
   Genes: contig_1_412

19. Pyrroline-5-carboxylate reductase(nadh), EC 1.5.1.2, 1.5.99.8
   1-Pyrroline-5-carboxylate + 2 H+ + NADH → NAD+ + L-Proline  (cytosol)
   Genes: contig_1_2018

20. PROR
   L-Proline ⇌ D-Proline + H+  (cytosol)

21. Adenosylmethionine decarboxylase, EC 4.1.1.50
   S-Adenosyl-L-methionine + H+ → S-Adenosylmethioninamine + CO2  (cytosol)

22. Spermidine synthase, EC 2.5.1.16
   S-Adenosylmethioninamine + Putrescine → 5-Methylthioadenosine + H+ + Spermidine  (cytosol)
   Genes: contig_1_1586

23. 5  methylthioadenosine phosphorylase, EC 2.4.2.28
   5-Methylthioadenosine + Phosphate → 5-Methylthio-5-deoxy-D-ribose 1-phosphate + Adenine  (cytosol)
   Genes: contig_1_1499

24. 5-methylthioribose-1-phosphate isomerase, EC 5.3.1.23
   5-Methylthio-5-deoxy-D-ribose 1-phosphate ⇌ 5-Methylthio-5-deoxy-D-ribulose 1-phosphate  (cytosol)

25. Agmatinase, EC 3.5.3.11
   Agmatine + H2O → Putrescine + Urea  (cytosol)
   Genes: contig_1_411

26. Aminopeptidase (pro-gly)
   H2O + L-Prolinylglycine → Glycine + L-Proline  (cytosol)
   Genes: contig_1_2092 or contig_1_2244

27. Carbamoyl-phosphate synthase (glutamine-hydrolysing), EC 6.3.5.5
   2 ATP + L-Glutamine + H2O + Bicarbonate → 2 ADP + Carbamoyl phosphate + L-Glutamate + 2 H+ + Phosphate  (cytosol)
   Genes: contig_1_572 or contig_1_692 or contig_1_693 or (contig_1_692 and contig_1_693)

28. Succinate-semialdehyde dehydrogenase (NAD), EC 1.2.1.16, 1.2.1.24
   H2O + NAD+ + Succinic semialdehyde → 2 H+ + NADH + Succinate  (cytosol)
   Genes: contig_1_2145 or contig_1_2257

29. Succinate-semialdehyde dehydrogenase (NADP), EC 1.2.1.16, 1.2.1.79
   H2O + NADP+ + Succinic semialdehyde → 2 H+ + NADPH + Succinate  (cytosol)
   Genes: contig_1_2145 or contig_1_2257

30. 2-keto-4-methylthiobutyrate transamination
   2-keto-4-methylthiobutyrate + L-Glutamine + 2 H+ → L-Glutamate + L-Methionine  (cytosol)

31. L erythro 4 Hydroxyglutamate2 oxoglutarate aminotransferase, EC 2.6.1.23
   2-Oxoglutarate + L erythro 4 Hydroxyglutamate → 4 Hydroxy 2 oxoglutarate + L-Glutamate  (cytosol)
   Genes: contig_1_1013 or contig_1_2189

32. Trans-4-Hydroxy-L-proline:NAD+ 5-oxidoreductase Arginine and proline metabolism EC:1.5.1.2, EC 1.5.1.12
   Trans 4 Hydroxy L proline + NAD+ ⇌ L 1 Pyrroline 3 hydroxy 5 carboxylate + 2 H+ + NADH  (cytosol)

33. L-1-pyrroline-3-hydroxy-5-carboxylate dehydrogenase, EC 1.2.1.88, 1.5.1.12
   L 1 Pyrroline 3 hydroxy 5 carboxylate + 2 H2O + NAD+ → L erythro 4 Hydroxyglutamate + H+ + NADH  (cytosol)
   Genes: contig_1_412

34. PY5CCR
   L 1 Pyrroline 3 hydroxy 5 carboxylate + NADH + 2 H+ → Trans 4 Hydroxy L proline + NAD+  (cytosol)
   Genes: contig_1_2018

35. PY5CCR2
   L 1 Pyrroline 3 hydroxy 5 carboxylate + NADPH + 2 H+ → Trans 4 Hydroxy L proline + NADP+  (cytosol)
   Genes: contig_1_2018

36. PY5CDHE
   L 1 Pyrroline 3 hydroxy 5 carboxylate + 2 H2O + NADP+ → L erythro 4 Hydroxyglutamate + H+ + NADPH  (cytosol)
   Genes: contig_1_412

Genes: contig_1_711, contig_1_291, contig_1_1558, contig_1_2367, contig_1_2393, contig_1_2086, contig_1_411, contig_1_2114, contig_1_2092, contig_1_2244, contig_1_1529, contig_1_2088, contig_1_572, contig_1_692, contig_1_693, contig_1_1013, contig_1_2189, contig_1_2012, contig_1_2355, contig_1_1499, contig_1_2087, contig_1_410, contig_1_412, contig_1_2018, contig_1_1586, contig_1_2145, contig_1_2257